Organism: Bifidobacterium angulatum DSM 20098 = JCM 7096. Proteins placed by automatic annotation (unreviewed entries).

Sub-pathway: 4-amino-2-methyl-5-diphosphomethylpyrimidine from 5-amino-1-(5-phospho-D-ribosyl)imidazole
Step 2 of 3: hydroxymethylpyrimidine kinase (EC 2.7.1.49); phosphooxymethylpyrimidine kinase (EC 2.7.4.7). Genes: thiD (BIFANG_02594, C4FE54)
  4-amino-5-hydroxymethyl-2-methylpyrimidine + ATP = 4-amino-2-methyl-5-(phosphooxymethyl)pyrimidine + ADP + H(+) [RHEA:23096]
  4-amino-2-methyl-5-(phosphooxymethyl)pyrimidine + ATP = 4-amino-2-methyl-5-(diphosphooxymethyl)pyrimidine + ADP [RHEA:19893]

Sub-pathway: 4-methyl-5-(2-phosphoethyl)-thiazole from 5-(2-hydroxyethyl)-4-methylthiazole
Step 1 of 1: hydroxyethylthiazole kinase (EC 2.7.1.50). Genes: thiM (BIFANG_02596, C4FE56)
  5-(2-hydroxyethyl)-4-methylthiazole + ATP = 4-methyl-5-(2-phosphooxyethyl)-thiazole + ADP + H(+) [RHEA:24212]

Not placed at a step:
Member: phosphomethylpyrimidine synthase (EC 4.1.99.17); thiamine phosphate synthase (EC 2.5.1.3). Genes: thiC (BIFANG_02595, C4FE55)
  5-amino-1-(5-phospho-beta-D-ribosyl)imidazole + S-adenosyl-L-methionine = 4-amino-2-methyl-5-(phosphooxymethyl)pyrimidine + CO + 5'-deoxyadenosine + formate + L-methionine + 3 H(+) [RHEA:24840]
  2-(2-carboxy-4-methylthiazol-5-yl)ethyl phosphate + 4-amino-2-methyl-5-(diphosphooxymethyl)pyrimidine + 2 H(+) = thiamine phosphate + CO2 + diphosphate [RHEA:47848]
  4-methyl-5-(2-phosphooxyethyl)-thiazole + 4-amino-2-methyl-5-(diphosphooxymethyl)pyrimidine + H(+) = thiamine phosphate + diphosphate [RHEA:22328]
  2-[(2R,5Z)-2-carboxy-4-methylthiazol-5(2H)-ylidene]ethyl phosphate + 4-amino-2-methyl-5-(diphosphooxymethyl)pyrimidine + 2 H(+) = thiamine phosphate + CO2 + diphosphate [RHEA:47844]
Member: thiazole synthase (EC 2.8.1.10). Genes: thiG (BIFANG_02073, C4FCP7)
  [ThiS sulfur-carrier protein]-C-terminal-Gly-aminoethanethioate + 2-iminoacetate + 1-deoxy-D-xylulose 5-phosphate = [ThiS sulfur-carrier protein]-C-terminal Gly-Gly + 2-[(2R,5Z)-2-carboxy-4-methylthiazol-5(2H)-ylidene]ethyl phosphate + 2 H2O + H(+) [RHEA:26297]
Member: aminopyrimidine aminohydrolase (EC 3.5.99.2). Genes: BIFANG_03216 (C4FFV1)
  4-amino-5-aminomethyl-2-methylpyrimidine + H2O = 4-amino-5-hydroxymethyl-2-methylpyrimidine + NH4(+) [RHEA:31799]
  thiamine + H2O = 5-(2-hydroxyethyl)-4-methylthiazole + 4-amino-5-hydroxymethyl-2-methylpyrimidine + H(+) [RHEA:17509]

Pathway: thiamine diphosphate biosynthesis (cofactor biosynthesis) in Bifidobacterium angulatum DSM 20098 = JCM 7096.
